EMBL GEMs Luteibacter yeojuensis SU11: Fatty acid activation
Organism: Luteibacter yeojuensis SU11
5 reactions and 2 genes.
The model file names no subsystems; reactions are grouped by the subsystem or pathway that their identifiers have in BiGG, VMH, KEGG or MetaCyc, so a group may be only a fragment of its pathway.

1. Fatty acid  CoA ligase  hexadecanoate, EC 6.2.1.3
   ATP + Coenzyme A + Hexadecanoate (n-C16:0) => AMP + Palmitoyl-CoA (n-C16:0CoA) + Diphosphate  (cytosol)
   Genes: WP_045828194.1 or WP_045830185.1

2. Fatty acid  CoA ligase  hexadecenoate
   ATP + Coenzyme A + Hexadecenoate (n-C16:1) => AMP + Hexadecenoyl-CoA (n-C16:1CoA) + Diphosphate  (cytosol)
   Genes: WP_045828194.1 or WP_045830185.1

3. Fatty acid  CoA ligase  octadecanoate, EC 6.2.1.3
   ATP + Coenzyme A + Octadecanoate (n-C18:0) => AMP + Diphosphate + Stearoyl-CoA (n-C18:0CoA)  (cytosol)
   Genes: WP_045830185.1

4. Fatty acid  CoA ligase  octadecenoate
   ATP + Coenzyme A + Octadecenoate (n-C18:1) => AMP + Octadecenoyl-CoA (n-C18:1CoA) + Diphosphate  (cytosol)
   Genes: WP_045828194.1 or WP_045830185.1

5. Fatty-acid--CoA ligase (octanoate), EC 6.2.1.3
   ATP + Coenzyme A + Octanoate (n-C8:0) => AMP + Octanoyl-CoA (n-C8:0CoA) + Diphosphate  (cytosol)
   Genes: WP_045830185.1